Purine and Pyrimidine Biosynthesis in Lentibacillus halodurans CGMCC 1 3702
Subsystem of EMBL GEMs Lentibacillus halodurans CGMCC 1 3702, a genome-scale metabolic model of Lentibacillus halodurans CGMCC 1 3702. It holds 20 reactions and 24 genes.
The model file names no subsystems; reactions are grouped by the subsystem or pathway that their identifiers have in BiGG, VMH, KEGG or MetaCyc, so a group may be only a fragment of its pathway.

- L-Aspartate + Carbamoyl phosphate -> N-Carbamoyl-L-aspartate + H+ + Phosphate in the cytosol. Aspartate carbamoyltransferase (EC 2.1.3.2), encoded by WP_090238347.1.
- (S)-Dihydroorotate + H2O <-> N-Carbamoyl-L-aspartate + H+ in the cytosol. Dihydroorotase (EC 3.5.2.3), encoded by WP_090238350.1.
- ATP + L-Glutamine + H2O + UTP -> ADP + CTP + L-Glutamate + 2 H+ + Phosphate in the cytosol. CTP synthase (glutamine) (EC 6.3.4.2), encoded by WP_090239516.1 or WP_090240459.1.
- (S)-Dihydroorotate + O2 -> Hydrogen peroxide + Orotate in the cytosol. Dihydoorotic acid dehydrogenase  irreversible (EC 1.3.99.11), encoded by WP_090238358.1 and WP_090238625.1.
- Orotidine 5'-phosphate + Diphosphate <-> Orotate + 5-Phospho-alpha-D-ribose 1-diphosphate in the cytosol. Orotate phosphoribosyltransferase (EC 2.4.2.10), encoded by WP_090238364.1.
- L-Glutamine + H2O + 5-Phospho-alpha-D-ribose 1-diphosphate -> L-Glutamate + Diphosphate + 5-Phospho-beta-D-ribosylamine in the cytosol. Glutamine phosphoribosyldiphosphate amidotransferase (EC 2.4.2.14), encoded by WP_090237745.1.
- ATP + Glycine + 5-Phospho-beta-D-ribosylamine <-> ADP + N1-(5-Phospho-D-ribosyl)glycinamide + H+ + Phosphate in the cytosol. Phosphoribosylglycinamide synthase (EC 6.3.4.13), encoded by WP_090237757.1.
- 10-Formyltetrahydrofolate + N1-(5-Phospho-D-ribosyl)glycinamide <-> N2-Formyl-N1-(5-phospho-D-ribosyl)glycinamide + H+ + 5,6,7,8-Tetrahydrofolate in the cytosol. Phosphoribosylglycinamide formyltransferase (EC 2.1.2.2), encoded by WP_090237751.1.
- ATP + N2-Formyl-N1-(5-phospho-D-ribosyl)glycinamide + L-Glutamine + H2O -> ADP + 2-(Formamido)-N1-(5-phospho-D-ribosyl)acetamidine + L-Glutamate + H+ + Phosphate in the cytosol. Phosphoribosylformylglycinamidine synthase (EC 6.3.5.3), encoded by WP_090236903.1.
- ATP + 2-(Formamido)-N1-(5-phospho-D-ribosyl)acetamidine -> ADP + 5-amino-1-(5-phospho-D-ribosyl)imidazole + 2 H+ + Phosphate in the cytosol. Phosphoribosylaminoimidazole synthase (EC 6.3.3.1), encoded by WP_090237747.1.
- 10-Formyltetrahydrofolate + 5-Amino-1-(5-Phospho-D-ribosyl)imidazole-4-carboxamide <-> 5-Formamido-1-(5-phospho-D-ribosyl)imidazole-4-carboxamide + 5,6,7,8-Tetrahydrofolate in the cytosol. Phosphoribosylaminoimidazolecarboxamide formyltransferase (EC 2.1.2.3), encoded by WP_090237754.1.
- H+ + Orotidine 5'-phosphate -> CO2 + UMP in the cytosol. Orotidine-5'-phosphate decarboxylase (EC 4.1.1.23), encoded by WP_090238361.1.
- 5-amino-1-(5-phospho-D-ribosyl)imidazole-4-carboxylate + L-Aspartate + ATP -> (S)-2-[5-Amino-1-(5-phospho-D-ribosyl)imidazole-4-carboxamido]succinate + ADP + H+ + Phosphate in the cytosol. Phosphoribosylaminoimidazolesuccinocarboxamide synthase (EC 6.3.2.6), encoded by WP_090237738.1.
- (S)-2-[5-Amino-1-(5-phospho-D-ribosyl)imidazole-4-carboxamido]succinate <-> 5-Amino-1-(5-Phospho-D-ribosyl)imidazole-4-carboxamide + Fumarate in the cytosol. Adenylosuccinate lyase (EC 4.3.2.2), encoded by WP_090237736.1.
- N6-(1,2-Dicarboxyethyl)-AMP <-> AMP + Fumarate in the cytosol. Adenylsuccinate lyase (EC 4.3.2.2), encoded by WP_090237736.1.
- L-Aspartate + GTP + IMP -> N6-(1,2-Dicarboxyethyl)-AMP + GDP + 2 H+ + Phosphate in the cytosol. Adenylosuccinate synthase (EC 6.3.4.4), encoded by WP_090240308.1.
- DATP + GMP <-> DADP + GDP in the cytosol. Guanylate kinase  GMPdATP (EC 2.7.4.8), encoded by WP_090238393.1.
- GMP + 2 H+ + Nicotinamide adenine dinucleotide phosphate - reduced -> IMP + Nicotinamide adenine dinucleotide phosphate + Ammonium in the cytosol. GMP reductase (EC 1.7.1.7), encoded by WP_090233865.1.
- H2O + IMP + Nicotinamide adenine dinucleotide -> H+ + Nicotinamide adenine dinucleotide - reduced + Xanthosine 5'-phosphate in the cytosol. IMP dehydrogenase (EC 1.1.1.205), encoded by WP_090232753.1 or WP_090238223.1 or WP_090239432.1 or WP_090240204.1.
- ATP + L-Glutamine + H2O + Xanthosine 5'-phosphate -> AMP + L-Glutamate + GMP + 2 H+ + Diphosphate in the cytosol. GMP synthase (EC 6.3.5.2), encoded by WP_090237684.1.

Genes: WP_090237736.1, WP_090240308.1, WP_090237754.1, WP_090238347.1, WP_090239516.1, WP_090240459.1, WP_090238358.1, WP_090238625.1, WP_090238350.1, WP_090237751.1, WP_090238393.1, WP_090237745.1, WP_090233865.1, WP_090237684.1, WP_090232753.1, WP_090238223.1, WP_090239432.1, WP_090240204.1, WP_090238361.1, WP_090238364.1, WP_090237757.1, WP_090237747.1, WP_090237738.1, WP_090236903.1